Organism: Zymomonas mobilis subsp. mobilis ZM4 = ATCC 31821. Proteins placed by automatic annotation (unreviewed entries).

Member: methylenetetrahydrofolate reductase (NADH) (EC 1.5.1.54); methylenetetrahydrofolate reductase [NAD(P)H] (EC 1.5.1.20). Genes: ZMO1747 (Q5NLN9)
  (6S)-5-methyl-5,6,7,8-tetrahydrofolate + NAD(+) = (6R)-5,10-methylene-5,6,7,8-tetrahydrofolate + NADH + H(+) [RHEA:19821]

Pathway: tetrahydrofolate interconversion (one-carbon metabolism) in Zymomonas mobilis subsp. mobilis ZM4 = ATCC 31821.
